Chromatin organisation > post-translational histone modification > histone deacetylation > HD1 histone deacetylase family > class-I histone deacetylase activities > HDA9-PWR deacetylation complex
Lactuca sativa, MapMan bin assignment (PLAZA 5.0)

Identifier: 12.3.2.1.1.1
Parent bin: Chromatin organisation > post-translational histone modification > histone deacetylation > HD1 histone deacetylase family > class-I histone deacetylase activities
Child terms with annotated genes: Chromatin organisation > post-translational histone modification > histone deacetylation > HD1 histone deacetylase family > class-I histone deacetylase activities > HDA9-PWR deacetylation complex > deacetylase component HDA9 (1); Chromatin organisation > post-translational histone modification > histone deacetylation > HD1 histone deacetylase family > class-I histone deacetylase activities > HDA9-PWR deacetylation complex > component PWR (4); Chromatin organisation > post-translational histone modification > histone deacetylation > HD1 histone deacetylase family > class-I histone deacetylase activities > HDA9-PWR deacetylation complex > component HOS15 (2)

Chromatin organisation > post-translational histone modification > histone deacetylation > HD1 histone deacetylase family > class-I histone deacetylase activities > HDA9-PWR deacetylation complex > deacetylase component HDA9 (1):
Lsat_1_v5_gn_1_62081

Chromatin organisation > post-translational histone modification > histone deacetylation > HD1 histone deacetylase family > class-I histone deacetylase activities > HDA9-PWR deacetylation complex > component PWR (4):
Lsat_1_v5_gn_2_113740, Lsat_1_v5_gn_2_113780, Lsat_1_v5_gn_3_85361, Lsat_1_v5_gn_4_82640

Chromatin organisation > post-translational histone modification > histone deacetylation > HD1 histone deacetylase family > class-I histone deacetylase activities > HDA9-PWR deacetylation complex > component HOS15 (2):
- Lsat_1_v5_gn_1_24041
- Lsat_1_v5_gn_2_85441
